9785 (GEMsforTrophicLevels): Biopterin metabolism
Organism: Loxodonta africana
27 reactions and 10 genes.

1. HMR_4160, EC 3.5.4.16
   GTP + H2O -> 6-[(1S,2R)-1,2-dihydroxy-3-triphosphooxypropyl]-7,8-dihydropterin + formate + H+  (cytosol)
   Genes: GCH1
   Evidence: PMID 10727395

2. HMR_4163, EC 4.2.3.12
   6-[(1S,2R)-1,2-dihydroxy-3-triphosphooxypropyl]-7,8-dihydropterin -> 6-pyruvoyltetrahydropterin + triphosphate  (cytosol)
   Genes: ENSLAFG00000000904
   Evidence: PMID 7493990

3. HMR_4165, EC 1.1.1.153
   6-pyruvoyltetrahydropterin + 2 H+ + 2 NADPH <-> 2 NADP+ + tetrahydrobiopterin  (cytosol)
   Genes: SPR

4. HMR_4523, EC 1.5.1.34
   dihydrobiopterin + H+ + NADPH <-> NADP+ + tetrahydrobiopterin  (cytosol)
   Genes: QDPR
   Evidence: PMID 7317032

5. L-Tryptophan, Tetrahydrobiopterin:Oxygen Oxidoreductase (5-Hydroxylating) (r0403), EC 1.14.16.4
   O2 + tetrahydrobiopterin + tryptophan -> 5-hydroxy-L-tryptophan + dihydrobiopterin + H2O  (cytosol)
   Genes: TPH2 or ENSLAFG00000030056

6. HMR_8740
   5-methyl-THF + dihydrobiopterin -> 5,10-methylene-THF + H+ + tetrahydrobiopterin  (cytosol)

7. HMR_4166, EC 1.1.1.153, 1.1.1.220
   6-pyruvoyltetrahydropterin + H+ + NADPH -> 6-lactoyl-5,6,7,8-tetrahydropterin + NADP+  (cytosol)
   Genes: SPR
   Evidence: PMID 1883349, 2511841

8. HMR_4167, EC 1.1.1.153
   6-lactoyl-5,6,7,8-tetrahydropterin + H+ + NADPH -> NADP+ + tetrahydrobiopterin  (cytosol)
   Genes: SPR
   Evidence: PMID 1883349

9. 2-Amino-4-Hydroxy-6- (Erythro-1, 2, 3-Trihydroxypropyl) Dihydropteridine Triphosphate Phosphohydrolase (Alkaline Optimum) (HMR_4816), EC 3.1.3.1
   6-[(1S,2R)-1,2-dihydroxy-3-triphosphooxypropyl]-7,8-dihydropterin + 3 H2O -> dihydroneopterin + 2 H+ + 3 Pi  (cytosol)
   Genes: ALPI or ALPL
   Evidence: PMID 1730777

10. HMR_4817, EC 3.5.4.16
   2,5-diamino-6-(5-triphosphoryl-3,4-trihydroxy-2-oxopentyl)-amino-4-oxopyrimidine <-> 6-[(1S,2R)-1,2-dihydroxy-3-triphosphooxypropyl]-7,8-dihydropterin + H2O  (cytosol)
   Genes: GCH1
   Evidence: PMID 10727395

11. HMR_4833, EC 3.5.4.16
   2,5-diaminopyrimidine nucleoside triphosphate + formate + H+ <-> formamidopyrimidine nucleoside triphosphate + H2O  (cytosol)
   Genes: GCH1
   Evidence: PMID 10727395

12. HMR_4162, EC 3.5.4.16
   GTP + H2O -> 6-[(1S,2R)-1,2-dihydroxy-3-triphosphooxypropyl]-7,8-dihydropterin + formate + H+  (nucleus)
   Genes: GCH1
   Evidence: PMID 10727395

13. HMR_4818, EC 3.5.4.16
   2,5-diamino-6-(5-triphosphoryl-3,4-trihydroxy-2-oxopentyl)-amino-4-oxopyrimidine <-> 6-[(1S,2R)-1,2-dihydroxy-3-triphosphooxypropyl]-7,8-dihydropterin + H2O  (nucleus)
   Genes: GCH1
   Evidence: PMID 10727395

14. HMR_8738, EC 4.2.3.12
   6-[(1S,2R)-1,2-dihydroxy-3-triphosphooxypropyl]-7,8-dihydropterin -> 6-pyruvoyltetrahydropterin + triphosphate  (nucleus)
   Genes: ENSLAFG00000000904

15. HMR_8739, EC 1.1.1.153
   6-pyruvoyltetrahydropterin + 2 H+ + 2 NADPH -> 2 NADP+ + tetrahydrobiopterin  (nucleus)
   Genes: SPR

16. HMR_4834, EC 3.5.4.16
   2,5-diaminopyrimidine nucleoside triphosphate + formate + H+ <-> formamidopyrimidine nucleoside triphosphate + H2O  (nucleus)
   Genes: GCH1
   Evidence: PMID 10727395

17. HMR_4169, EC 3.5.4.16
   GTP + H2O -> formamidopyrimidine nucleoside triphosphate  (cytosol)
   Genes: GCH1
   Evidence: PMID 10727395

18. HMR_4170, EC 3.5.4.16
   GTP + H2O -> formamidopyrimidine nucleoside triphosphate  (nucleus)
   Genes: GCH1
   Evidence: PMID 10727395

19. HMR_4539, EC 4.2.1.96
   4alpha-hydroxytetrahydrobiopterin <-> H2O + O2-4a-cyclic-tetrahydrobiopterin  (cytosol)
   Genes: PCBD1 or PCBD2
   Evidence: PMID 10727395, 8921004

20. HMR_4541, EC 4.2.1.96
   O2-4a-cyclic-tetrahydrobiopterin <-> quinonoid dihydrobiopterin  (cytosol)
   Genes: PCBD1 or PCBD2

21. HMR_4543, EC 4.2.1.96
   4alpha-hydroxytetrahydrobiopterin <-> H2O + quinonoid dihydrobiopterin  (cytosol)
   Genes: PCBD1 or PCBD2
   Evidence: PMID 1988938, 1355046, 10727395

22. HMR_4540, EC 4.2.1.96
   4alpha-hydroxytetrahydrobiopterin <-> H2O + O2-4a-cyclic-tetrahydrobiopterin  (nucleus)
   Genes: PCBD1 or PCBD2
   Evidence: PMID 10727395, 8921004

23. HMR_4542, EC 4.2.1.96
   O2-4a-cyclic-tetrahydrobiopterin <-> quinonoid dihydrobiopterin  (nucleus)
   Genes: PCBD1 or PCBD2
   Evidence: PMID 8921004

24. HMR_4544, EC 4.2.1.96
   4alpha-hydroxytetrahydrobiopterin <-> H2O + quinonoid dihydrobiopterin  (nucleus)
   Genes: PCBD1 or PCBD2
   Evidence: PMID 1988938, 1355046, 10727395

25. HMR_4835, EC 3.5.4.16
   2,5-diamino-6-(5-triphosphoryl-3,4-trihydroxy-2-oxopentyl)-amino-4-oxopyrimidine <-> 2,5-diaminopyrimidine nucleoside triphosphate  (cytosol)
   Genes: GCH1
   Evidence: PMID 10727395

26. HMR_4836, EC 3.5.4.16
   2,5-diamino-6-(5-triphosphoryl-3,4-trihydroxy-2-oxopentyl)-amino-4-oxopyrimidine <-> 2,5-diaminopyrimidine nucleoside triphosphate  (nucleus)
   Genes: GCH1
   Evidence: PMID 10727395

27. HMR_8538, EC 4.2.1.96
   4alpha-hydroxytetrahydrobiopterin -> dihydrobiopterin + H2O  (cytosol)
   Genes: PCBD1 or PCBD2